Fatty acid biosynthesis in Maricaulis salignorans

Class: Lipid metabolism. Proteins placed by automatic annotation (unreviewed entries).

Member: enoyl-[acyl-carrier-protein] reductase (NADH) (EC 1.3.1.9). Genes: SAMN04488568_11745 (A0A1G9V1D0)
  a 2,3-saturated acyl-[ACP] + NAD(+) = a (2E)-enoyl-[ACP] + NADH + H(+) [RHEA:10240]
Member: beta-ketoacyl-[acyl-carrier-protein] synthase III (EC 2.3.1.180). Genes: fabH (SAMN04488568_103157, A0A1G9P9A9)
  malonyl-[ACP] + acetyl-CoA + H(+) = 3-oxobutanoyl-[ACP] + CO2 + CoA [RHEA:12080]
Member: 3-hydroxyacyl-[acyl-carrier-protein] dehydratase (EC 4.2.1.59). Genes: SAMN04488568_11743 (A0A1G9V0X9)
  a (3R)-hydroxyacyl-[ACP] = a (2E)-enoyl-[ACP] + H2O [RHEA:13097]
Member: 3-oxoacyl-[acyl-carrier-protein] reductase (EC 1.1.1.100). Genes: SAMN04488568_11133 (A0A1G9T589)
  a (3R)-hydroxyacyl-[ACP] + NADP(+) = a 3-oxoacyl-[ACP] + NADPH + H(+) [RHEA:17397]
Member: beta-ketoacyl-[acyl-carrier-protein] synthase I (EC 2.3.1.41); beta-ketoacyl-[acyl-carrier-protein] synthase II (EC 2.3.1.179). Genes: SAMN04488568_11131 (A0A1G9T6M5)
  a fatty acyl-[ACP] + malonyl-[ACP] + H(+) = a 3-oxoacyl-[ACP] + holo-[ACP] + CO2 [RHEA:22836]
  (9Z)-hexadecenoyl-[ACP] + malonyl-[ACP] + H(+) = 3-oxo-(11Z)-octadecenoyl-[ACP] + holo-[ACP] + CO2 [RHEA:55040]
Other members. Genes: acpP (SAMN04488568_11132, A0A1G9T4V1), SAMN04488568_11555 (A0A1G9UKY8)
